D-glucarate degradation in Marinactinospora thermotolerans DSM 45154

Class: Carbohydrate acid metabolism. Proteins placed by automatic annotation (unreviewed entries).

Sub-pathway: 2,5-dioxopentanoate from D-glucarate
Step 2 of 2: 5-dehydro-4-deoxyglucarate dehydratase (EC 4.2.1.41). Genes: SAMN02745673_00070 (A0A1T4JYY3), SAMN02745673_00094 (A0A1T4K0D4)
  5-dehydro-4-deoxy-D-glucarate + H(+) = 2,5-dioxopentanoate + CO2 + H2O [RHEA:24608]
